L-homocysteine biosynthesis in Paracoccus yeei

Class: Amino-acid biosynthesis. Proteins placed by automatic annotation (unreviewed entries).

Sub-pathway: L-homocysteine from S-adenosyl-L-homocysteine
Step 1 of 1: adenosylhomocysteinase (EC 3.13.2.1). Genes: ahcY (A6J80_10355, A0A1V0GSF0)
  S-adenosyl-L-homocysteine + H2O = L-homocysteine + adenosine [RHEA:21708]
